Regulon: Sme2.5_03161.1_g00007.1 targets (part 2 of 2)
Species: Solanum melongena
Database: PlantRegMap
Method: promoter scan with the factor's binding motif, no further support

Genes with the motif in their promoter, continued:
Sme2.5_02218.1_g00008.1, Sme2.5_05721.1_g00006.1, Sme2.5_02933.1_g00005.1, Sme2.5_01961.1_g00005.1, Sme2.5_08211.1_g00006.1, Sme2.5_02153.1_g00006.1, Sme2.5_02355.1_g00005.1, Sme2.5_00320.1_g00011.1, Sme2.5_10297.1_g00001.1, Sme2.5_06934.1_g00002.1, Sme2.5_05738.1_g00003.1, Sme2.5_26253.1_g00001.1, Sme2.5_05253.1_g00007.1, Sme2.5_04211.1_g00001.1, Sme2.5_14311.1_g00003.1, Sme2.5_02944.1_g00004.1, Sme2.5_03130.1_g00009.1, Sme2.5_05565.1_g00003.1, Sme2.5_01125.1_g00014.1, Sme2.5_03736.1_g00001.1, Sme2.5_03744.1_g00001.1, Sme2.5_06855.1_g00001.1, Sme2.5_07341.1_g00003.1, Sme2.5_19529.1_g00001.1, Sme2.5_04910.1_g00002.1,
Sme2.5_25854.1_g00001.1, Sme2.5_01676.1_g00002.1, Sme2.5_17359.1_g00001.1, Sme2.5_01861.1_g00011.1, Sme2.5_11141.1_g00004.1, Sme2.5_00109.1_g00019.1, Sme2.5_00877.1_g00002.1, Sme2.5_11682.1_g00002.1, Sme2.5_05535.1_g00001.1, Sme2.5_16141.1_g00001.1, Sme2.5_01581.1_g00004.1, Sme2.5_01790.1_g00004.1, Sme2.5_02302.1_g00008.1, Sme2.5_01151.1_g00002.1, Sme2.5_06508.1_g00002.1, Sme2.5_11156.1_g00002.1, Sme2.5_03616.1_g00002.1, Sme2.5_18512.1_g00001.1, Sme2.5_01516.1_g00011.1, Sme2.5_01016.1_g00005.1, Sme2.5_03813.1_g00002.1, Sme2.5_04413.1_g00002.1, Sme2.5_00776.1_g00010.1, Sme2.5_00631.1_g00001.1, Sme2.5_01759.1_g00009.1,
Sme2.5_03228.1_g00003.1, Sme2.5_11602.1_g00002.1, Sme2.5_27685.1_g00001.1, Sme2.5_00227.1_g00016.1, Sme2.5_08616.1_g00002.1, Sme2.5_10472.1_g00002.1, Sme2.5_03923.1_g00004.1, Sme2.5_01891.1_g00001.1, Sme2.5_00337.1_g00015.1, Sme2.5_12625.1_g00001.1, Sme2.5_04054.1_g00004.1, Sme2.5_03663.1_g00003.1, Sme2.5_02904.1_g00001.1, Sme2.5_00644.1_g00007.1, Sme2.5_10141.1_g00002.1, Sme2.5_05370.1_g00002.1, Sme2.5_00653.1_g00009.1, Sme2.5_04880.1_g00005.1, Sme2.5_03357.1_g00009.1, Sme2.5_03085.1_g00002.1, Sme2.5_03450.1_g00005.1, Sme2.5_06906.1_g00004.1, Sme2.5_02023.1_g00001.1, Sme2.5_03369.1_g00003.1, Sme2.5_08430.1_g00003.1,
Sme2.5_00180.1_g00002.1, Sme2.5_11541.1_g00001.1, Sme2.5_01882.1_g00008.1, Sme2.5_03071.1_g00006.1, Sme2.5_01571.1_g00007.1, Sme2.5_07765.1_g00003.1, Sme2.5_01281.1_g00004.1, Sme2.5_00834.1_g00004.1, Sme2.5_00886.1_g00015.1, Sme2.5_00221.1_g00016.1, Sme2.5_04072.1_g00002.1, Sme2.5_04758.1_g00001.1, Sme2.5_03408.1_g00007.1, Sme2.5_01459.1_g00005.1, Sme2.5_01991.1_g00009.1, Sme2.5_02063.1_g00006.1, Sme2.5_11965.1_g00001.1, Sme2.5_00504.1_g00014.1, Sme2.5_00533.1_g00016.1, Sme2.5_10205.1_g00001.1, Sme2.5_12339.1_g00001.1, Sme2.5_09214.1_g00002.1, Sme2.5_01275.1_g00004.1, Sme2.5_02143.1_g00006.1, Sme2.5_01454.1_g00002.1,
Sme2.5_01488.1_g00008.1, Sme2.5_09841.1_g00001.1, Sme2.5_00443.1_g00002.1, Sme2.5_02585.1_g00009.1, Sme2.5_10215.1_g00001.1, Sme2.5_02571.1_g00009.1, Sme2.5_02609.1_g00002.1, Sme2.5_04827.1_g00007.1, Sme2.5_03178.1_g00001.1, Sme2.5_02571.1_g00007.1, Sme2.5_03858.1_g00005.1, Sme2.5_21583.1_g00001.1, Sme2.5_00653.1_g00020.1, Sme2.5_11548.1_g00001.1, Sme2.5_03332.1_g00009.1, Sme2.5_07732.1_g00002.1, Sme2.5_02066.1_g00003.1, Sme2.5_00143.1_g00014.1, Sme2.5_11540.1_g00002.1, Sme2.5_03626.1_g00003.1, Sme2.5_00291.1_g00002.1, Sme2.5_01829.1_g00006.1, Sme2.5_01680.1_g00004.1, Sme2.5_05336.1_g00001.1, Sme2.5_02646.1_g00004.1,
Sme2.5_14085.1_g00001.1, Sme2.5_10742.1_g00004.1, Sme2.5_11513.1_g00002.1, Sme2.5_02527.1_g00004.1, Sme2.5_01973.1_g00004.1, Sme2.5_14964.1_g00002.1, Sme2.5_08694.1_g00001.1, Sme2.5_09319.1_g00001.1, Sme2.5_04228.1_g00002.1, Sme2.5_00704.1_g00005.1, Sme2.5_09792.1_g00001.1, Sme2.5_05376.1_g00008.1, Sme2.5_08811.1_g00001.1, Sme2.5_03647.1_g00005.1, Sme2.5_07081.1_g00002.1, Sme2.5_01376.1_g00002.1, Sme2.5_04100.1_g00005.1, Sme2.5_03960.1_g00006.1, Sme2.5_02081.1_g00001.1, Sme2.5_00430.1_g00010.1, Sme2.5_01313.1_g00003.1, Sme2.5_11619.1_g00001.1, Sme2.5_08385.1_g00001.1, Sme2.5_21746.1_g00001.1, Sme2.5_02577.1_g00005.1,
Sme2.5_03101.1_g00004.1, Sme2.5_00632.1_g00001.1, Sme2.5_00097.1_g00012.1, Sme2.5_03253.1_g00009.1, Sme2.5_05190.1_g00002.1, Sme2.5_07361.1_g00003.1, Sme2.5_04728.1_g00003.1, Sme2.5_08338.1_g00001.1, Sme2.5_02297.1_g00001.1, Sme2.5_05057.1_g00002.1, Sme2.5_01285.1_g00019.1, Sme2.5_13953.1_g00001.1, Sme2.5_04918.1_g00001.1, Sme2.5_10557.1_g00002.1, Sme2.5_10161.1_g00001.1, Sme2.5_04210.1_g00002.1, Sme2.5_16154.1_g00001.1, Sme2.5_10876.1_g00003.1, Sme2.5_01082.1_g00002.1, Sme2.5_02011.1_g00007.1, Sme2.5_01354.1_g00003.1, Sme2.5_03252.1_g00005.1, Sme2.5_04213.1_g00005.1, Sme2.5_02032.1_g00002.1, Sme2.5_05721.1_g00007.1,
Sme2.5_02767.1_g00002.1, Sme2.5_07233.1_g00004.1, Sme2.5_10582.1_g00002.1, Sme2.5_02818.1_g00010.1, Sme2.5_00747.1_g00015.1, Sme2.5_00255.1_g00006.1, Sme2.5_06005.1_g00002.1, Sme2.5_11682.1_g00001.1, Sme2.5_00845.1_g00001.1, Sme2.5_00831.1_g00008.1, Sme2.5_00028.1_g00023.1, Sme2.5_00138.1_g00003.1, Sme2.5_01833.1_g00005.1, Sme2.5_00474.1_g00011.1, Sme2.5_00860.1_g00007.1, Sme2.5_13236.1_g00001.1, Sme2.5_02149.1_g00009.1, Sme2.5_00570.1_g00010.1, Sme2.5_00430.1_g00001.1, Sme2.5_08607.1_g00003.1, Sme2.5_01779.1_g00005.1, Sme2.5_10828.1_g00001.1, Sme2.5_04480.1_g00004.1, Sme2.5_00304.1_g00011.1, Sme2.5_11741.1_g00002.1,
Sme2.5_01922.1_g00006.1, Sme2.5_06099.1_g00003.1, Sme2.5_12539.1_g00001.1, Sme2.5_03353.1_g00003.1, Sme2.5_06497.1_g00003.1, Sme2.5_00106.1_g00002.1, Sme2.5_02248.1_g00010.1, Sme2.5_01666.1_g00003.1, Sme2.5_05722.1_g00004.1, Sme2.5_01354.1_g00011.1, Sme2.5_00757.1_g00002.1, Sme2.5_01487.1_g00001.1, Sme2.5_00833.1_g00004.1, Sme2.5_01120.1_g00006.1, Sme2.5_05513.1_g00002.1, Sme2.5_09941.1_g00002.1, Sme2.5_16054.1_g00002.1, Sme2.5_13573.1_g00001.1, Sme2.5_15013.1_g00001.1, Sme2.5_01039.1_g00006.1, Sme2.5_01085.1_g00005.1, Sme2.5_09121.1_g00001.1, Sme2.5_00503.1_g00012.1, Sme2.5_15431.1_g00002.1, Sme2.5_00849.1_g00002.1,
Sme2.5_00308.1_g00004.1, Sme2.5_01062.1_g00008.1, Sme2.5_12255.1_g00002.1, Sme2.5_03067.1_g00005.1, Sme2.5_04678.1_g00003.1, Sme2.5_00414.1_g00009.1, Sme2.5_10872.1_g00001.1, Sme2.5_05553.1_g00003.1, Sme2.5_09456.1_g00002.1, Sme2.5_21618.1_g00001.1, Sme2.5_05438.1_g00007.1, Sme2.5_00092.1_g00008.1, Sme2.5_11402.1_g00004.1, Sme2.5_04107.1_g00007.1, Sme2.5_07365.1_g00004.1, Sme2.5_03636.1_g00001.1, Sme2.5_00152.1_g00016.1, Sme2.5_04239.1_g00005.1, Sme2.5_01261.1_g00002.1, Sme2.5_03728.1_g00001.1, Sme2.5_00739.1_g00004.1, Sme2.5_01509.1_g00008.1, Sme2.5_00830.1_g00011.1, Sme2.5_01606.1_g00004.1, Sme2.5_03996.1_g00003.1,
Sme2.5_02344.1_g00005.1, Sme2.5_04267.1_g00005.1, Sme2.5_05607.1_g00003.1, Sme2.5_00013.1_g00018.1, Sme2.5_18741.1_g00001.1, Sme2.5_00609.1_g00003.1, Sme2.5_02516.1_g00010.1, Sme2.5_00952.1_g00003.1, Sme2.5_02067.1_g00008.1, Sme2.5_10519.1_g00002.1, Sme2.5_00937.1_g00007.1, Sme2.5_00828.1_g00003.1, Sme2.5_01161.1_g00009.1, Sme2.5_09990.1_g00003.1, Sme2.5_03550.1_g00001.1, Sme2.5_08012.1_g00001.1, Sme2.5_01492.1_g00005.1, Sme2.5_02753.1_g00005.1, Sme2.5_08399.1_g00001.1, Sme2.5_02927.1_g00007.1, Sme2.5_02834.1_g00001.1, Sme2.5_12544.1_g00001.1, Sme2.5_03924.1_g00002.1, Sme2.5_00409.1_g00006.1, Sme2.5_00576.1_g00009.1,
Sme2.5_02933.1_g00007.1, Sme2.5_14260.1_g00001.1, Sme2.5_04274.1_g00002.1, Sme2.5_09157.1_g00002.1, Sme2.5_02235.1_g00003.1, Sme2.5_04311.1_g00005.1, Sme2.5_07478.1_g00002.1, Sme2.5_05833.1_g00004.1, Sme2.5_05057.1_g00003.1, Sme2.5_07611.1_g00001.1, Sme2.5_12308.1_g00002.1, Sme2.5_13767.1_g00001.1, Sme2.5_01571.1_g00004.1, Sme2.5_00810.1_g00007.1, Sme2.5_01626.1_g00001.1, Sme2.5_09545.1_g00001.1, Sme2.5_06508.1_g00001.1, Sme2.5_00206.1_g00013.1, Sme2.5_09865.1_g00006.1, Sme2.5_01007.1_g00006.1, Sme2.5_16412.1_g00001.1, Sme2.5_02283.1_g00002.1, Sme2.5_04188.1_g00005.1, Sme2.5_02749.1_g00006.1, Sme2.5_16017.1_g00001.1,
Sme2.5_00327.1_g00005.1, Sme2.5_05509.1_g00003.1, Sme2.5_03613.1_g00002.1, Sme2.5_06016.1_g00001.1, Sme2.5_06669.1_g00004.1, Sme2.5_04390.1_g00004.1, Sme2.5_02739.1_g00004.1, Sme2.5_00287.1_g00019.1, Sme2.5_01423.1_g00008.1, Sme2.5_12648.1_g00003.1, Sme2.5_09773.1_g00002.1, Sme2.5_00065.1_g00013.1, Sme2.5_04903.1_g00004.1, Sme2.5_06601.1_g00001.1, Sme2.5_09094.1_g00001.1, Sme2.5_01686.1_g00006.1, Sme2.5_01814.1_g00011.1, Sme2.5_04740.1_g00004.1, Sme2.5_06037.1_g00001.1, Sme2.5_08206.1_g00003.1, Sme2.5_02129.1_g00005.1, Sme2.5_05012.1_g00003.1, Sme2.5_01570.1_g00002.1, Sme2.5_01909.1_g00005.1, Sme2.5_14173.1_g00002.1,
Sme2.5_01337.1_g00009.1, Sme2.5_05180.1_g00003.1, Sme2.5_01394.1_g00004.1, Sme2.5_00689.1_g00005.1, Sme2.5_01715.1_g00004.1, Sme2.5_22213.1_g00001.1, Sme2.5_01839.1_g00009.1, Sme2.5_00397.1_g00014.1, Sme2.5_19246.1_g00001.1, Sme2.5_19793.1_g00001.1, Sme2.5_00680.1_g00012.1, Sme2.5_06879.1_g00002.1, Sme2.5_03087.1_g00001.1, Sme2.5_08327.1_g00001.1, Sme2.5_00198.1_g00021.1, Sme2.5_10656.1_g00002.1, Sme2.5_02193.1_g00001.1, Sme2.5_05553.1_g00009.1, Sme2.5_03849.1_g00002.1, Sme2.5_04230.1_g00001.1, Sme2.5_00436.1_g00002.1, Sme2.5_01211.1_g00008.1, Sme2.5_02397.1_g00005.1, Sme2.5_19717.1_g00001.1, Sme2.5_06542.1_g00002.1,
Sme2.5_02729.1_g00002.1, Sme2.5_01633.1_g00009.1, Sme2.5_07097.1_g00002.1, Sme2.5_00576.1_g00004.1, Sme2.5_05926.1_g00008.1, Sme2.5_16283.1_g00001.1, Sme2.5_03344.1_g00004.1, Sme2.5_01213.1_g00001.1, Sme2.5_25142.1_g00001.1, Sme2.5_00313.1_g00011.1, Sme2.5_00561.1_g00005.1, Sme2.5_00632.1_g00025.1, Sme2.5_01285.1_g00018.1, Sme2.5_03614.1_g00003.1, Sme2.5_00419.1_g00005.1, Sme2.5_03965.1_g00001.1, Sme2.5_12965.1_g00003.1, Sme2.5_00206.1_g00012.1, Sme2.5_01136.1_g00005.1, Sme2.5_05155.1_g00001.1, Sme2.5_03243.1_g00002.1, Sme2.5_01306.1_g00014.1, Sme2.5_03609.1_g00002.1, Sme2.5_03801.1_g00003.1, Sme2.5_08671.1_g00005.1,
Sme2.5_00685.1_g00011.1, Sme2.5_05214.1_g00002.1, Sme2.5_00526.1_g00005.1, Sme2.5_03550.1_g00003.1, Sme2.5_06461.1_g00005.1, Sme2.5_10385.1_g00001.1, Sme2.5_01070.1_g00002.1, Sme2.5_03713.1_g00001.1, Sme2.5_04199.1_g00004.1, Sme2.5_00336.1_g00013.1, Sme2.5_01908.1_g00007.1, Sme2.5_18509.1_g00002.1, Sme2.5_02884.1_g00001.1, Sme2.5_14574.1_g00002.1, Sme2.5_19951.1_g00001.1, Sme2.5_01457.1_g00002.1, Sme2.5_09503.1_g00002.1, Sme2.5_02565.1_g00004.1, Sme2.5_13162.1_g00001.1, Sme2.5_01536.1_g00008.1, Sme2.5_05870.1_g00002.1, Sme2.5_03525.1_g00004.1, Sme2.5_10325.1_g00002.1, Sme2.5_04007.1_g00015.1, Sme2.5_03730.1_g00003.1,
Sme2.5_16477.1_g00001.1, Sme2.5_04345.1_g00001.1, Sme2.5_06567.1_g00004.1, Sme2.5_03205.1_g00007.1, Sme2.5_06529.1_g00002.1, Sme2.5_03615.1_g00007.1, Sme2.5_04733.1_g00002.1, Sme2.5_01394.1_g00012.1, Sme2.5_14409.1_g00002.1, Sme2.5_03468.1_g00002.1, Sme2.5_00838.1_g00015.1, Sme2.5_04603.1_g00003.1, Sme2.5_06774.1_g00001.1, Sme2.5_03926.1_g00003.1, Sme2.5_06768.1_g00002.1, Sme2.5_00992.1_g00014.1, Sme2.5_17116.1_g00001.1, Sme2.5_00658.1_g00005.1, Sme2.5_03298.1_g00005.1, Sme2.5_04527.1_g00007.1, Sme2.5_03114.1_g00007.1, Sme2.5_13628.1_g00001.1, Sme2.5_07314.1_g00002.1, Sme2.5_14480.1_g00001.1, Sme2.5_09268.1_g00001.1,
Sme2.5_00653.1_g00019.1, Sme2.5_05515.1_g00002.1, Sme2.5_04059.1_g00003.1, Sme2.5_02206.1_g00009.1, Sme2.5_00765.1_g00005.1, Sme2.5_02569.1_g00005.1, Sme2.5_02794.1_g00001.1, Sme2.5_01014.1_g00010.1, Sme2.5_00327.1_g00006.1, Sme2.5_02218.1_g00005.1, Sme2.5_00733.1_g00001.1, Sme2.5_05508.1_g00002.1, Sme2.5_02861.1_g00001.1, Sme2.5_06438.1_g00004.1, Sme2.5_09690.1_g00003.1, Sme2.5_10852.1_g00001.1, Sme2.5_02489.1_g00002.1, Sme2.5_04938.1_g00002.1, Sme2.5_05948.1_g00003.1, Sme2.5_04326.1_g00004.1, Sme2.5_09226.1_g00001.1, Sme2.5_07655.1_g00001.1, Sme2.5_01115.1_g00003.1, Sme2.5_02101.1_g00001.1, Sme2.5_10498.1_g00002.1,
Sme2.5_03370.1_g00006.1, Sme2.5_00087.1_g00015.1, Sme2.5_11269.1_g00001.1, Sme2.5_16412.1_g00002.1, Sme2.5_04241.1_g00001.1, Sme2.5_08960.1_g00002.1, Sme2.5_08630.1_g00003.1, Sme2.5_12994.1_g00002.1, Sme2.5_06879.1_g00001.1, Sme2.5_00242.1_g00009.1, Sme2.5_02163.1_g00005.1, Sme2.5_03938.1_g00001.1, Sme2.5_02486.1_g00013.1, Sme2.5_00807.1_g00008.1, Sme2.5_03655.1_g00004.1, Sme2.5_09121.1_g00002.1, Sme2.5_11087.1_g00002.1, Sme2.5_01573.1_g00007.1, Sme2.5_00552.1_g00009.1, Sme2.5_00738.1_g00010.1, Sme2.5_11940.1_g00001.1, Sme2.5_05135.1_g00004.1, Sme2.5_00076.1_g00007.1, Sme2.5_01638.1_g00004.1, Sme2.5_00462.1_g00009.1,
Sme2.5_00303.1_g00019.1, Sme2.5_15631.1_g00001.1, Sme2.5_02342.1_g00010.1, Sme2.5_30122.1_g00001.1, Sme2.5_00022.1_g00001.1, Sme2.5_01639.1_g00007.1, Sme2.5_03162.1_g00009.1, Sme2.5_00324.1_g00014.1, Sme2.5_07505.1_g00004.1, Sme2.5_08432.1_g00004.1, Sme2.5_03210.1_g00003.1, Sme2.5_06991.1_g00003.1, Sme2.5_20112.1_g00002.1, Sme2.5_11164.1_g00001.1, Sme2.5_11087.1_g00003.1, Sme2.5_04488.1_g00001.1, Sme2.5_02013.1_g00009.1, Sme2.5_01634.1_g00006.1, Sme2.5_05185.1_g00004.1, Sme2.5_01740.1_g00003.1, Sme2.5_14677.1_g00002.1, Sme2.5_25105.1_g00001.1, Sme2.5_06039.1_g00003.1, Sme2.5_01460.1_g00005.1, Sme2.5_02571.1_g00005.1,
Sme2.5_06422.1_g00003.1, Sme2.5_00115.1_g00014.1, Sme2.5_01612.1_g00006.1, Sme2.5_09866.1_g00001.1, Sme2.5_17652.1_g00002.1, Sme2.5_02047.1_g00011.1, Sme2.5_08985.1_g00003.1, Sme2.5_01207.1_g00001.1, Sme2.5_05601.1_g00002.1, Sme2.5_00051.1_g00021.1, Sme2.5_04102.1_g00010.1, Sme2.5_05766.1_g00005.1, Sme2.5_00818.1_g00014.1, Sme2.5_05772.1_g00004.1, Sme2.5_10564.1_g00002.1, Sme2.5_09158.1_g00002.1, Sme2.5_01036.1_g00009.1, Sme2.5_02701.1_g00005.1, Sme2.5_07895.1_g00003.1, Sme2.5_00118.1_g00025.1, Sme2.5_10633.1_g00002.1, Sme2.5_03228.1_g00002.1, Sme2.5_00080.1_g00003.1, Sme2.5_03535.1_g00005.1, Sme2.5_05350.1_g00006.1,
Sme2.5_04011.1_g00001.1, Sme2.5_00402.1_g00009.1, Sme2.5_00935.1_g00016.1, Sme2.5_01915.1_g00003.1, Sme2.5_00240.1_g00002.1, Sme2.5_01182.1_g00006.1, Sme2.5_01189.1_g00010.1, Sme2.5_00828.1_g00010.1, Sme2.5_00939.1_g00003.1, Sme2.5_01935.1_g00003.1, Sme2.5_00163.1_g00004.1, Sme2.5_09238.1_g00003.1, Sme2.5_01480.1_g00006.1, Sme2.5_03467.1_g00002.1, Sme2.5_01904.1_g00006.1, Sme2.5_08432.1_g00003.1, Sme2.5_05003.1_g00002.1, Sme2.5_06785.1_g00002.1, Sme2.5_01013.1_g00014.1, Sme2.5_02420.1_g00011.1, Sme2.5_10124.1_g00001.1, Sme2.5_00455.1_g00006.1, Sme2.5_18207.1_g00001.1, Sme2.5_00249.1_g00012.1, Sme2.5_01770.1_g00002.1,
Sme2.5_04183.1_g00006.1, Sme2.5_17021.1_g00001.1, Sme2.5_01161.1_g00006.1, Sme2.5_14994.1_g00001.1, Sme2.5_07038.1_g00004.1, Sme2.5_05722.1_g00002.1, Sme2.5_00469.1_g00018.1, Sme2.5_01648.1_g00007.1, Sme2.5_05452.1_g00005.1, Sme2.5_13479.1_g00001.1, Sme2.5_13973.1_g00002.1, Sme2.5_03770.1_g00008.1, Sme2.5_08967.1_g00001.1, Sme2.5_11882.1_g00001.1, Sme2.5_00299.1_g00011.1, Sme2.5_24309.1_g00002.1, Sme2.5_00710.1_g00009.1, Sme2.5_05129.1_g00003.1, Sme2.5_00003.1_g00055.1, Sme2.5_03193.1_g00001.1, Sme2.5_06953.1_g00005.1, Sme2.5_00633.1_g00004.1, Sme2.5_07537.1_g00003.1, Sme2.5_23696.1_g00001.1, Sme2.5_07092.1_g00001.1,
Sme2.5_04670.1_g00005.1, Sme2.5_07251.1_g00003.1, Sme2.5_10108.1_g00001.1, Sme2.5_01237.1_g00006.1, Sme2.5_01412.1_g00007.1, Sme2.5_03926.1_g00006.1, Sme2.5_10812.1_g00003.1, Sme2.5_16991.1_g00001.1, Sme2.5_06618.1_g00002.1, Sme2.5_07117.1_g00004.1, Sme2.5_02376.1_g00004.1, Sme2.5_11473.1_g00002.1, Sme2.5_07742.1_g00003.1, Sme2.5_01473.1_g00006.1, Sme2.5_00156.1_g00019.1, Sme2.5_00759.1_g00013.1, Sme2.5_00880.1_g00014.1, Sme2.5_00119.1_g00013.1, Sme2.5_00329.1_g00017.1, Sme2.5_06206.1_g00001.1, Sme2.5_04655.1_g00004.1, Sme2.5_00561.1_g00001.1, Sme2.5_04700.1_g00001.1, Sme2.5_01074.1_g00005.1, Sme2.5_01879.1_g00008.1,
Sme2.5_01985.1_g00007.1, Sme2.5_06201.1_g00002.1, Sme2.5_02378.1_g00005.1, Sme2.5_07049.1_g00001.1, Sme2.5_04778.1_g00002.1, Sme2.5_09990.1_g00002.1, Sme2.5_05321.1_g00002.1, Sme2.5_06352.1_g00002.1, Sme2.5_06392.1_g00007.1, Sme2.5_03388.1_g00007.1, Sme2.5_16400.1_g00001.1, Sme2.5_01648.1_g00010.1, Sme2.5_07257.1_g00004.1, Sme2.5_15183.1_g00001.1, Sme2.5_02364.1_g00004.1, Sme2.5_05195.1_g00002.1, Sme2.5_00870.1_g00012.1, Sme2.5_15716.1_g00001.1, Sme2.5_05092.1_g00005.1, Sme2.5_00188.1_g00012.1, Sme2.5_00087.1_g00011.1, Sme2.5_06406.1_g00003.1, Sme2.5_19952.1_g00001.1, Sme2.5_13311.1_g00003.1, Sme2.5_02366.1_g00013.1,
Sme2.5_02603.1_g00001.1, Sme2.5_12863.1_g00001.1, Sme2.5_05273.1_g00011.1, Sme2.5_15500.1_g00002.1, Sme2.5_10707.1_g00001.1, Sme2.5_04251.1_g00005.1, Sme2.5_02850.1_g00007.1, Sme2.5_03089.1_g00002.1, Sme2.5_29032.1_g00001.1, Sme2.5_02708.1_g00007.1, Sme2.5_02617.1_g00003.1, Sme2.5_05253.1_g00003.1, Sme2.5_03322.1_g00001.1, Sme2.5_06047.1_g00001.1, Sme2.5_03097.1_g00002.1, Sme2.5_03372.1_g00002.1, Sme2.5_04607.1_g00002.1, Sme2.5_05102.1_g00003.1, Sme2.5_01170.1_g00005.1, Sme2.5_10159.1_g00003.1, Sme2.5_00511.1_g00002.1, Sme2.5_12949.1_g00002.1, Sme2.5_12885.1_g00001.1, Sme2.5_09419.1_g00002.1, Sme2.5_05478.1_g00001.1,
Sme2.5_07295.1_g00002.1, Sme2.5_01782.1_g00003.1, Sme2.5_00527.1_g00010.1, Sme2.5_03473.1_g00005.1, Sme2.5_03643.1_g00011.1, Sme2.5_01483.1_g00004.1, Sme2.5_05919.1_g00001.1, Sme2.5_00766.1_g00002.1, Sme2.5_00839.1_g00006.1, Sme2.5_15190.1_g00001.1, Sme2.5_03310.1_g00006.1, Sme2.5_05391.1_g00003.1, Sme2.5_01659.1_g00015.1, Sme2.5_00134.1_g00001.1, Sme2.5_02045.1_g00005.1, Sme2.5_00350.1_g00005.1, Sme2.5_04990.1_g00005.1, Sme2.5_02568.1_g00005.1, Sme2.5_07067.1_g00003.1, Sme2.5_01107.1_g00001.1, Sme2.5_01328.1_g00014.1, Sme2.5_04204.1_g00004.1, Sme2.5_19044.1_g00001.1, Sme2.5_00947.1_g00008.1, Sme2.5_05845.1_g00002.1,
Sme2.5_00855.1_g00012.1, Sme2.5_03272.1_g00010.1, Sme2.5_05168.1_g00008.1, Sme2.5_00242.1_g00008.1, Sme2.5_00349.1_g00015.1, Sme2.5_01354.1_g00009.1, Sme2.5_22972.1_g00001.1, Sme2.5_08231.1_g00003.1, Sme2.5_00954.1_g00004.1, Sme2.5_13784.1_g00001.1, Sme2.5_01670.1_g00004.1, Sme2.5_00543.1_g00003.1, Sme2.5_02415.1_g00007.1, Sme2.5_00201.1_g00007.1, Sme2.5_05432.1_g00005.1, Sme2.5_02797.1_g00005.1, Sme2.5_03459.1_g00003.1, Sme2.5_09735.1_g00002.1, Sme2.5_04650.1_g00006.1, Sme2.5_01138.1_g00002.1, Sme2.5_02988.1_g00005.1, Sme2.5_18314.1_g00001.1, Sme2.5_04382.1_g00002.1, Sme2.5_00806.1_g00010.1, Sme2.5_00353.1_g00001.1,
Sme2.5_16556.1_g00001.1, Sme2.5_09466.1_g00002.1, Sme2.5_00533.1_g00015.1, Sme2.5_01128.1_g00011.1, Sme2.5_08350.1_g00002.1, Sme2.5_00056.1_g00013.1, Sme2.5_19815.1_g00003.1, Sme2.5_06123.1_g00004.1, Sme2.5_08241.1_g00005.1, Sme2.5_10645.1_g00001.1, Sme2.5_09454.1_g00005.1, Sme2.5_02170.1_g00006.1, Sme2.5_01241.1_g00009.1, Sme2.5_00397.1_g00015.1, Sme2.5_00873.1_g00013.1, Sme2.5_01049.1_g00001.1, Sme2.5_03308.1_g00007.1, Sme2.5_04887.1_g00001.1, Sme2.5_00285.1_g00014.1, Sme2.5_12757.1_g00002.1, Sme2.5_02571.1_g00008.1, Sme2.5_05339.1_g00003.1, Sme2.5_07032.1_g00004.1, Sme2.5_00192.1_g00009.1, Sme2.5_00209.1_g00018.1,
Sme2.5_00574.1_g00006.1, Sme2.5_00198.1_g00014.1, Sme2.5_03997.1_g00005.1, Sme2.5_06834.1_g00005.1, Sme2.5_01085.1_g00006.1, Sme2.5_03027.1_g00002.1, Sme2.5_01101.1_g00005.1, Sme2.5_04578.1_g00007.1, Sme2.5_12224.1_g00001.1, Sme2.5_03350.1_g00008.1, Sme2.5_01882.1_g00009.1, Sme2.5_01935.1_g00004.1, Sme2.5_02313.1_g00005.1, Sme2.5_07420.1_g00003.1, Sme2.5_10121.1_g00001.1, Sme2.5_02366.1_g00005.1, Sme2.5_11715.1_g00003.1, Sme2.5_03762.1_g00002.1, Sme2.5_02721.1_g00008.1, Sme2.5_00126.1_g00012.1, Sme2.5_03290.1_g00007.1, Sme2.5_00024.1_g00005.1, Sme2.5_01524.1_g00004.1, Sme2.5_02532.1_g00003.1, Sme2.5_00035.1_g00007.1
